MapMan bin: Protein modification > phosphorylation > protein aspartate phosphatase superfamily > FCP phosphatase families > subcluster E phosphatase
Species: Micromonas commoda
Database: MapMan bin assignment (PLAZA 5.0)
Identifier: 18.4.26.1.3
Parent bin: Protein modification > phosphorylation > protein aspartate phosphatase superfamily > FCP phosphatase families

Genes assigned to this bin (1):
- MCO09G259
